MapMan bin: Protein modification > phosphorylation > protein serine/threonine phosphatase superfamily > PPM/PP2C Mn/Mg-dependent phosphatase families > clade F phosphatase
Species: Oryza alta
Database: MapMan bin assignment (PLAZA 5.0)
Identifier: 18.4.25.2.6
Parent bin: Protein modification > phosphorylation > protein serine/threonine phosphatase superfamily > PPM/PP2C Mn/Mg-dependent phosphatase families

Genes assigned to this bin (21):
- GWHGAZTO003872
- GWHGAZTO016564
- GWHGAZTO017496
- GWHGAZTO029848
- GWHGAZTO031352
- GWHGAZTO031909
- GWHGAZTO036434
- GWHGAZTO039081
- GWHGAZTO039082
- GWHGAZTO044073
- GWHGAZTO045894
- GWHGAZTO047207
- GWHGAZTO056211
- GWHGAZTO068315
- GWHGAZTO069210
- GWHGAZTO073540
- GWHGAZTO079536
- GWHGAZTO081043
- GWHGAZTO085335
- GWHGAZTO087793
- GWHGAZTO091590
